EMBL GEMs Geodermatophilus soli DSM 45843: Histidine metabolism
Organism: Geodermatophilus soli DSM 45843
11 reactions and 13 genes.
The model file names no subsystems; reactions are grouped by the subsystem or pathway that their identifiers have in BiGG, VMH, KEGG or MetaCyc, so a group may be only a fragment of its pathway.

1. Allantoate amidinohydrolase  reversible (ALLTAHr), EC 3.5.3.4
   Allantoate + H2O <=> (-)-Ureidoglycolate + Urea  (cytosol)
   Genes: WP_091240546.1

2. Phosphoribosylpyrophosphate synthetase (PRPPS), EC 2.7.6.1
   ATP + Alpha-D-Ribose 5-phosphate <=> AMP + H+ + 5-Phospho-alpha-D-ribose 1-diphosphate  (cytosol)
   Genes: WP_091243673.1

3. ATP phosphoribosyltransferase (ATPPRT), EC 2.4.2.17
   ATP + 5-Phospho-alpha-D-ribose 1-diphosphate => Diphosphate + 1-(5-Phosphoribosyl)-ATP  (cytosol)
   Genes: WP_091245175.1

4. Phosphoribosyl-ATP pyrophosphatase (PRATPP), EC 3.6.1.31
   H2O + 1-(5-Phosphoribosyl)-ATP => H+ + Diphosphate + 1-(5-Phosphoribosyl)-AMP  (cytosol)
   Genes: WP_091245177.1

5. Phosphoribosyl-AMP cyclohydrolase (PRAMPC), EC 3.5.4.19
   H2O + 1-(5-Phosphoribosyl)-AMP => 1-(5-Phosphoribosyl)-5-[(5-phosphoribosylamino)methylideneamino]imidazole-4-carboxamide  (cytosol)
   Genes: WP_091245355.1

6. 1-(5-phosphoribosyl)-5-[(5-phosphoribosylamino)methylideneamino)imidazole-4-carboxamide isomerase (PRMICI), EC 5.3.1.16
   1-(5-Phosphoribosyl)-5-[(5-phosphoribosylamino)methylideneamino]imidazole-4-carboxamide <=> 5-[(5-phospho-1-deoxyribulos-1-ylamino)methylideneamino]-1-(5-phosphoribosyl)imidazole-4-carboxamide  (cytosol)
   Genes: WP_091245394.1

7. Imidazole-glycerol-3-phosphate synthase (IG3PS), EC 4.1.3.-
   L-Glutamine + 5-[(5-phospho-1-deoxyribulos-1-ylamino)methylideneamino]-1-(5-phosphoribosyl)imidazole-4-carboxamide => 5-Amino-1-(5-Phospho-D-ribosyl)imidazole-4-carboxamide + D-erythro-1-(Imidazol-4-yl)glycerol 3-phosphate + L-Glutamate + H+  (cytosol)
   Genes: WP_091245390.1

8. Imidazoleglycerol-phosphate dehydratase (IGPDH), EC 4.2.1.19
   D-erythro-1-(Imidazol-4-yl)glycerol 3-phosphate => H2O + 3-(Imidazol-4-yl)-2-oxopropyl phosphate  (cytosol)
   Genes: WP_091245416.1

9. Histidinol-phosphate transaminase (HSTPT), EC 2.6.1.9
   L-Glutamate + 3-(Imidazol-4-yl)-2-oxopropyl phosphate => 2-Oxoglutarate + L-Histidinol phosphate  (cytosol)
   Genes: WP_091243561.1 or WP_091245420.1 or WP_091246112.1

10. Histidinol-phosphatase (HISTP), EC 3.1.3.15
   H2O + L-Histidinol phosphate => L-Histidinol + Phosphate  (cytosol)
   Genes: WP_091250648.1

11. Histidinol dehydrogenase (HISTD), EC 1.1.1.23
   H2O + L-Histidinol + 2 NAD+ => 3 H+ + L-Histidine + 2 NADH  (cytosol)
   Genes: WP_091245423.1